MapMan bin: Protein homeostasis > ubiquitin-proteasome system > ubiquitin-fold protein deconjugation > ubiquitin deconjugation > UCH deubiquitinase activities > deubiquitinase (UCH1/2)
Species: Cucumis sativus
Database: MapMan bin assignment (MapMan store resource 536)
Identifier: 19.2.3.1.3.1
Parent bin: Protein homeostasis > ubiquitin-proteasome system > ubiquitin-fold protein deconjugation > ubiquitin deconjugation > UCH deubiquitinase activities

Genes assigned to this bin (1):
- csav3_5g040570
